AGORA2 Prevotellaceae bacterium Marseille P2826: Purine synthesis
Organism: Prevotellaceae bacterium Marseille P2826
12 reactions and 11 genes.
Reactions are grouped by the subsystem they have in other AGORA2 strains.

1. adenylsuccinate lyase, EC 4.3.2.2
   N6-(1,2-Dicarboxyethyl)-AMP <=> AMP + Fumarate  (cytoplasm)
   Genes: BQ2633_RS00185 or BQ2633_RS00185

2. adenylosuccinate lyase, EC 4.3.2.2
   (S)-2-[5-Amino-1-(5-phospho-D-ribosyl)imidazole-4-carboxamido]succinate <=> 5-Amino-1-(5-Phospho-D-ribosyl)imidazole-4-carboxamide + Fumarate  (cytoplasm)
   Genes: BQ2633_RS00185

3. Phosphoribosylaminoimidazolecarboxamide Formyltransferase, EC 2.1.2.3
   10-Formyltetrahydrofolate + 5-Amino-1-(5-Phospho-D-ribosyl)imidazole-4-carboxamide <=> 5-Formamido-1-(5-phospho-D-ribosyl)imidazole-4-carboxamide + 5,6,7,8-Tetrahydrofolate  (cytoplasm)
   Genes: BQ2633_RS07770 or BQ2633_RS00285

4. IMP Cyclohydrolase, EC 2.1.2.3, 3.5.4.10
   H2O + IMP <=> 5-Formamido-1-(5-phospho-D-ribosyl)imidazole-4-carboxamide  (cytoplasm)
   Genes: BQ2633_RS07770

5. 1-(5-Phosphoribosyl)-5-amino-4-imidazolecarboxamide:pyrophosphate phosphoribosyltransferase
   5-Amino-4-imidazolecarboxyamide + 5-Phospho-alpha-D-ribose 1-diphosphate => 5-Amino-1-(5-Phospho-D-ribosyl)imidazole-4-carboxamide + H+ + Diphosphate  (cytoplasm)
   Genes: BQ2633_RS06465

6. phosphoribosylaminoimidazole carboxylase (mutase rxn), EC 5.4.99.18
   5-amino-1-(5-phospho-D-ribosyl)imidazole-4-carboxylate <=> 5-phosphoribosyl-5-carboxyaminoimidazole  (cytoplasm)
   Genes: BQ2633_RS07195

7. Glutamine Phosphoribosyldiphosphate Amidotransferase, EC 2.4.2.14
   L-glutamine + H2O + 5-Phospho-alpha-D-ribose 1-diphosphate => L-glutamate + Diphosphate + 5-Phospho-beta-D-ribosylamine  (cytoplasm)
   Genes: BQ2633_RS01430

8. phosphoribosylglycinamide synthetase, EC 6.3.4.13
   ATP + Glycine + 5-Phospho-beta-D-ribosylamine => ADP + N1-(5-Phospho-D-ribosyl)glycinamide + H+ + phosphate  (cytoplasm)
   Genes: BQ2633_RS05100

9. GAR transformylase-T, EC 2.1.2.-
   ATP + Formate + N1-(5-Phospho-D-ribosyl)glycinamide => ADP + N2-Formyl-N1-(5-phospho-D-ribosyl)glycinamide + H+ + phosphate  (cytoplasm)
   Genes: BQ2633_RS02040

10. Phosphoribosylformylglycinamidine Synthase, EC 6.3.5.3
   ATP + N2-Formyl-N1-(5-phospho-D-ribosyl)glycinamide + L-glutamine + H2O => ADP + 2-(Formamido)-N1-(5-phospho-D-ribosyl)acetamidine + L-glutamate + H+ + phosphate  (cytoplasm)
   Genes: BQ2633_RS06950 and BQ2633_RS06950

11. phosphoribosylaminoimidazole synthase, EC 6.3.3.1
   ATP + 2-(Formamido)-N1-(5-phospho-D-ribosyl)acetamidine => ADP + 5-amino-1-(5-phospho-D-ribosyl)imidazole + 2 H+ + phosphate  (cytoplasm)
   Genes: BQ2633_RS03145

12. phosphoribosylaminoimidazolesuccinocarboxamide synthase, EC 6.3.2.6
   5-amino-1-(5-phospho-D-ribosyl)imidazole-4-carboxylate + L-aspartate + ATP => (S)-2-[5-Amino-1-(5-phospho-D-ribosyl)imidazole-4-carboxamido]succinate + ADP + H+ + phosphate  (cytoplasm)
   Genes: BQ2633_RS01005